# Xylene degradation - Halosimplex pelagicum
KEGG pathway hpel00622
Organism: Halosimplex pelagicum (Prokaryotes > Archaea > Methanobacteriota > Halosimplex)
Genes are placed on KEGG's reference pathway by orthology. The organism may not use every step.
Class: Metabolism > Xenobiotics biodegradation and metabolism

[Reactions]
  4-Hydroxy-2-oxopentanoate => Pyruvate + Acetaldehyde. Acetaldehyde + Pyruvate <=> 4-Hydroxy-2-oxopentanoate (R00750, EC 4.1.3.39). Catalysed by 4-hydroxy 2-oxovalerate aldolase: HZS54_13875.
  4-Methylcatechol => 2-Hydroxy-5-methyl-cis,cis-muconic semialdehyde. 4-Methylcatechol + Oxygen <=> 2-Hydroxy-5-methyl-cis,cis-muconic semialdehyde (R05295, EC 1.13.11.2). Catalysed by catechol 2,3-dioxygenase: HZS54_24675.
  2,3-Dihydroxytoluene => 2-Hydroxy-6-keto-2,4-heptadienoate. 2,3-Dihydroxytoluene + Oxygen <=> 2-Hydroxy-6-keto-2,4-heptadienoate (R04089, EC 1.13.11.2). Catalysed by catechol 2,3-dioxygenase: HZS54_24675.
